Lipoic acid metabolism in unclassified Parabacteroides (metagenomic species pangenome msp_0443)
Subsystem of Gut microbiome atlas model msp_0443, a genome-scale metabolic model of unclassified Parabacteroides (metagenomic species pangenome msp_0443). It holds 4 reactions.
The model file names no subsystems; reactions are grouped by the subsystem or pathway that their identifiers have in BiGG, VMH, KEGG or MetaCyc, so a group may be only a fragment of its pathway.

1. octanoyl-[acp]:protein N6-octanoyltransferase, EC 2.3.1.181
   Octanoyl-ACP + Apoprotein => H+ + ACP + Protein N6-(octanoyl)lysine  (cytosol)

2. protein N6-(octanoyl)lysine:sulfur sulfurtransferase, EC 2.8.1.8
   2 S-Adenosyl-L-methionine + 2 S + Protein N6-(octanoyl)lysine => 2 L-Methionine + 2 5'-Deoxyadenosine + Protein N6-(lipoyl)lysine  (cytosol)

3. ATP:lipoate adenylyltransferase, EC 2.7.7.63
   ATP + H+ + Lipoate <=> PPi + Lipoyl-AMP  (cytosol)

4. rxn07585, EC 2.7.7.63
   Lipoyl-AMP + Apoprotein => AMP + H+ + Protein N6-(lipoyl)lysine  (cytosol)